GMP biosynthesis in Penicillium griseofulvum

Class: Purine metabolism. Proteins placed by automatic annotation (unreviewed entries).

Sub-pathway: GMP from XMP (L-Gln route)
Step 1 of 1: GMP synthase (glutamine-hydrolyzing) (EC 6.3.5.2). Genes: PGRI_025920 (A0A135LIC8)
  XMP + L-glutamine + ATP + H2O = GMP + L-glutamate + AMP + diphosphate + 2 H(+) [RHEA:11680]
